Protein modification > dephosphorylation > tyrosine protein phosphatase (PTP) superfamily
Ostreococcus lucimarinus, MapMan bin assignment (Mercator4 X4, Ensembl Plants 39)

Identifier: 18.10.2
Parent bin: Protein modification > dephosphorylation
Child terms with annotated genes: Protein modification > dephosphorylation > tyrosine protein phosphatase (PTP) superfamily > dual-specificity phosphatase families (1); Protein modification > dephosphorylation > tyrosine protein phosphatase (PTP) superfamily > SSU72 PTP phosphatase (1)

Protein modification > dephosphorylation > tyrosine protein phosphatase (PTP) superfamily > dual-specificity phosphatase families (1):
OSTLU_7942

Protein modification > dephosphorylation > tyrosine protein phosphatase (PTP) superfamily > SSU72 PTP phosphatase (1):
- OSTLU_40630 (hypothetical protein)
